Amino acid metabolism

Organism: Triticum aestivum
Source: Plant Reactome R-TAE-2744343; GO: amino acid metabolic process (GO:0006520)

Inferred computationally, by protein orthology, from the curated rice pathway; names of forms and residue numbers follow that pathway's proteins.

Parent pathway: Metabolism and regulation
Child pathways:
- Citrulline-nitric oxide cycle
- Methionine salvage pathway
- S-adenosyl-L-methionine cycle
- S-methylmethionine cycle
- Amino acid biosynthesis
- Amino acid catabolism

Genes (sub-pathways included) (641): LOC100125727, LOC100136994, LOC100146080, LOC100192196, LOC100682406, LOC100682438, LOC100682496, LOC100682506, LOC100859948, LOC123038620, LOC123040507, LOC123041826, LOC123042750, LOC123043482, LOC123043500, LOC123044160, LOC123044949, LOC123045379, LOC123045687, LOC123045761, LOC123046120, LOC123046237, LOC123046344, LOC123046410, LOC123046776, LOC123046795, LOC123046944, LOC123047096, LOC123047097, LOC123047183, LOC123047288, LOC123047461, LOC123048309, LOC123048584, LOC123049559, LOC123049791, LOC123050354, LOC123050585, LOC123050824, LOC123051135, LOC123051342, LOC123051364, LOC123051406, LOC123051740, LOC123052085, LOC123053221, LOC123053560, LOC123053566, LOC123054000, LOC123054197, LOC123054252, LOC123054284, LOC123054632, LOC123054635, LOC123054685, LOC123054777, LOC123054841, LOC123054911, LOC123054912, LOC123054913, LOC123054920, LOC123054990, LOC123055095, LOC123055267, LOC123057652, LOC123057852, LOC123059324, LOC123059574, LOC123059834, LOC123060240, LOC123060339, LOC123060988, LOC123061105, LOC123061159, LOC123061198, LOC123061226, LOC123061558, LOC123061718, LOC123061745, LOC123061864, LOC123062039, LOC123062152, LOC123062351, LOC123063199, LOC123064487, LOC123064535, LOC123064834, LOC123064856, LOC123064987, LOC123065983, LOC123066270, LOC123066528, LOC123066916, LOC123067258, LOC123068277, LOC123068744, LOC123069152, LOC123069600, LOC123069691, LOC123069752, LOC123069867, LOC123069953, LOC123070244, LOC123070308, LOC123070379, LOC123070558, LOC123070763, LOC123070879, LOC123071126, LOC123072106, LOC123075567, LOC123075872, LOC123076833, LOC123076902, LOC123076906, LOC123077174, LOC123077247, LOC123077383, LOC123077387, LOC123078087, LOC123078177, LOC123078269, LOC123078313, LOC123078367, LOC123078759, LOC123079151, LOC123079488, LOC123080390, LOC123082324, LOC123083372, LOC123084953, LOC123084961, LOC123085100, LOC123085147, LOC123085178, LOC123085316, LOC123085371, LOC123085481, LOC123086540, LOC123086541, LOC123086780, LOC123086820, LOC123086941, LOC123087101, LOC123087631, LOC123088644, LOC123089572, LOC123090862, LOC123091068, LOC123091148, LOC123091197, LOC123091377, LOC123091378, LOC123092398, LOC123092445, LOC123092565, LOC123092669, LOC123092727, LOC123092781, LOC123092890, LOC123092940, LOC123093127, LOC123093135, LOC123093281, LOC123093544, LOC123093638, LOC123093639, LOC123093808, LOC123093833, LOC123093865, LOC123094397, LOC123095878, LOC123096043, LOC123096060, LOC123096134, LOC123096152, LOC123096188, LOC123096346, LOC123096367, LOC123097720, LOC123097767, LOC123097813, LOC123097867, LOC123097973, LOC123098022, LOC123098079, LOC123098169, LOC123098214, LOC123098400, LOC123098411, LOC123098548, LOC123098815, LOC123098899, LOC123099040, LOC123099055, LOC123099089, LOC123099519, LOC123100215, LOC123102257, LOC123102264, LOC123102909, LOC123102911, LOC123103026, LOC123103065, LOC123103119, LOC123103246, LOC123103256, LOC123103441, LOC123103576, LOC123104178, LOC123104297, LOC123104614, LOC123104876, LOC123104911, LOC123105106, LOC123105314, LOC123105414, LOC123105418, LOC123105773, LOC123105839, LOC123105863, LOC123105984, LOC123105991, LOC123106003, LOC123106048, LOC123106100, LOC123106379, LOC123106921, LOC123108417, LOC123108548, LOC123110058, LOC123110421, LOC123110432, LOC123110477, LOC123110484, LOC123111084, LOC123111087, LOC123111229, LOC123111248, LOC123111561, LOC123111970, LOC123112068, LOC123112552, LOC123112886, LOC123113163, LOC123113202, LOC123113398, LOC123113580, LOC123113658, LOC123113684, LOC123113689, LOC123114072, LOC123114304, LOC123117220, LOC123119186, LOC123119439, LOC123119443, LOC123119451, LOC123120027, LOC123120301, LOC123120341, LOC123120420, LOC123120877, LOC123121084, LOC123121343, LOC123121538, LOC123121936, LOC123122052, LOC123122392, LOC123122724, LOC123122915, LOC123123107, LOC123123211, LOC123123214, LOC123123463, LOC123123566, LOC123123794, LOC123125768, LOC123127591, LOC123127623, LOC123127675, LOC123127713, LOC123127898, LOC123127945, LOC123128031, LOC123128045, LOC123128123, LOC123128137, LOC123128146, LOC123128149, LOC123128229, LOC123128329, LOC123128364, LOC123128624, LOC123128669, LOC123128790, LOC123128852, LOC123129216, LOC123131536, LOC123131611, LOC123131642, LOC123131723, LOC123131953, LOC123132045, LOC123132276, LOC123132309, LOC123132423, LOC123132477, LOC123132549, LOC123134391, LOC123134544, LOC123135434, LOC123135573, LOC123135734, LOC123135973, LOC123136073, LOC123136321, LOC123136357, LOC123136502, LOC123136546, LOC123136648, LOC123137328, LOC123137433, LOC123137736, LOC123137814, LOC123137826, LOC123137945, LOC123138178, LOC123138216, LOC123138505, LOC123138725, LOC123138783, LOC123139332, LOC123139919, LOC123139980, LOC123140137, LOC123142317, LOC123142968, LOC123143024, LOC123143144, LOC123143470, LOC123143478, LOC123143584, LOC123143836, LOC123143868, LOC123144053, LOC123144134, LOC123144146, LOC123144694, LOC123144757, LOC123144779, LOC123144990, LOC123145026, LOC123145027, LOC123145044, LOC123145129, LOC123145139, LOC123145213, LOC123145228, LOC123145245, LOC123145434, LOC123145478, LOC123145804, LOC123145931, LOC123145997, LOC123146225, LOC123146255, LOC123146368, LOC123147441, LOC123147760, LOC123147855, LOC123147957, LOC123148347, LOC123148443, LOC123149077, LOC123149126, LOC123149204, LOC123150324, LOC123150771, LOC123151102, LOC123151239, LOC123151922, LOC123152706, LOC123153596, LOC123154424, LOC123154437, LOC123154854, LOC123156278, LOC123156316, LOC123156447, LOC123156993, LOC123157116, LOC123157147, LOC123157430, LOC123157897, LOC123158932, LOC123159605, LOC123159835, LOC123159992, LOC123160238, LOC123160296, LOC123160557, LOC123160631, LOC123160985, LOC123161104, LOC123162344, LOC123163161, LOC123164099, LOC123164143, LOC123164477, LOC123164842, LOC123165077, LOC123165289, LOC123165529, LOC123165567, LOC123165673, LOC123165722, LOC123165959, LOC123165992, LOC123166424, LOC123166939, LOC123167155, LOC123167180, LOC123167292, LOC123168675, LOC123168711, LOC123169012, LOC123172219, LOC123179822, LOC123180232, LOC123180290, LOC123180471, LOC123181491, LOC123181598, LOC123181604, LOC123181610, LOC123181644, LOC123181653, LOC123181902, LOC123181943, LOC123182128, LOC123182224, LOC123182766, LOC123182892, LOC123182998, LOC123183324, LOC123184629, LOC123185184, LOC123186578, LOC123186728, LOC123187089, LOC123187295, LOC123187312, LOC123187649, LOC123187908, LOC123187942, LOC123188736, LOC123189134, LOC123189255, LOC123189455, LOC123189460, LOC123189536, LOC123189760, LOC123189889, LOC123189996, LOC123190014, LOC123190088, LOC123190139, LOC123190141, LOC123190180, LOC123190480, LOC123190496, LOC123190536, LOC123190618, LOC123190642, LOC123190758, LOC123190759, LOC123190760, LOC123190842, LOC123190947, LOC123191096, LOC542890, LOC543101, LOC543217, LOC543218, LOC543224, LOC543237, LOC606347, LOC606368, LOC780622, SAHH, TraesARI2A03G00784070, TraesARI2B03G01042270, TraesCS1A02G208500, TraesCS1A02G209100, TraesCS1A02G251000, TraesCS1A02G270300, TraesCS1A02G370100, TraesCS1A02G371900, TraesCS1B02G085100, TraesCS1B02G115200, TraesCS1B02G195800, TraesCS1B02G222500, TraesCS1B02G261600, TraesCS1B02G391900, TraesCS1B02G442300, TraesCS1D02G188500, TraesCS1D02G378600, TraesCS1D02G419800, TraesCS1D02G430300, TraesCS2A02G035700, TraesCS2A02G088400, TraesCS2A02G355400, TraesCS2A02G511900, TraesCS2A02G552200, TraesCS2B02G048700, TraesCS2B02G053600, TraesCS2B02G104000, TraesCS2B02G152900, TraesCS2B02G181900, TraesCS2B02G194600, TraesCS2B02G346000, TraesCS2B02G372900, TraesCS2B02G528300, TraesCS2B02G583600, TraesCS2D02G086000, TraesCS2D02G132900, TraesCS2D02G170400, TraesCS2D02G175900, TraesCS2D02G352900, TraesCS2D02G471400, TraesCS3A02G067700, TraesCS3A02G077000, TraesCS3A02G102100, TraesCS3A02G106600, TraesCS3A02G259700, TraesCS3A02G305400, TraesCS3A02G338200, TraesCS3B02G042300, TraesCS3B02G080200, TraesCS3B02G091200, TraesCS3B02G119800, TraesCS3B02G120000, TraesCS3B02G228500, TraesCS3B02G258500, TraesCS3B02G292900, TraesCS3B02G369800, TraesCS3D02G067500, TraesCS3D02G083400, TraesCS3D02G108700, TraesCS3D02G224000, TraesCS3D02G251100, TraesCS3D02G259800, TraesCS3D02G266400, TraesCS3D02G300200, TraesCS3D02G331700, TraesCS3D02G437600, TraesCS3D02G483400, TraesCS4A02G020900, TraesCS4A02G039600, TraesCS4A02G106500, TraesCS4A02G106600, TraesCS4A02G110900, TraesCS4A02G116000, TraesCS4A02G204000, TraesCS4A02G236400, TraesCS4A02G237000, TraesCS4A02G266700, TraesCS4A02G457100, TraesCS4B02G047600, TraesCS4B02G067600, TraesCS4B02G078600, TraesCS4B02G107800, TraesCS4B02G197700, TraesCS4B02G265900, TraesCS4B02G335100, TraesCS4B02G385300, TraesCS4D02G047500, TraesCS4D02G076600, TraesCS4D02G103300, TraesCS4D02G120100, TraesCS4D02G198200, TraesCS4D02G327300, TraesCS4D02G347900, TraesCS5A02G021600, TraesCS5A02G022200, TraesCS5A02G024900, TraesCS5A02G052200, TraesCS5A02G186000, TraesCS5A02G436300, TraesCS5A02G440700, TraesCS5A02G440900, TraesCS5A02G441300, TraesCS5A02G501900, TraesCS5B02G018700, TraesCS5B02G022800, TraesCS5B02G141000, TraesCS5B02G154400, TraesCS5B02G174600, TraesCS5B02G184100, TraesCS5B02G189200, TraesCS5B02G266100, TraesCS5B02G444300, TraesCS5B02G445100, TraesCS5D02G027600, TraesCS5D02G031300, TraesCS5D02G161500, TraesCS5D02G191100, TraesCS5D02G448200, TraesCS5D02G448400, TraesCS6A02G157500, TraesCS6A02G198200, TraesCS6A02G218300, TraesCS6A02G247900, TraesCS6A02G288000, TraesCS6A02G405200, TraesCS6B02G020800, TraesCS6B02G087100, TraesCS6B02G087200, TraesCS6B02G183600, TraesCS6B02G235000, TraesCS6B02G243700, TraesCS6B02G274800, TraesCS6B02G276800, TraesCS6B02G281600, TraesCS6B02G299700, TraesCS6B02G307900, TraesCS6B02G317400, TraesCS6D02G183400, TraesCS6D02G224900, TraesCS6D02G268700, TraesCS6D02G319300, TraesCS6D02G327900, TraesCS7A02G032500, TraesCS7A02G223500, TraesCS7A02G241100, TraesCS7A02G258600, TraesCS7A02G276000, TraesCS7A02G334200, TraesCS7B02G173700, TraesCS7D02G240100